MapMan bin: Protein homeostasis > ubiquitin-proteasome system > 26S proteasome
Species: Setaria viridis
Database: MapMan bin assignment (PLAZA 5.0)
Identifier: 19.2.5
Parent bin: Protein homeostasis > ubiquitin-proteasome system
Child terms with annotated genes: Protein homeostasis > ubiquitin-proteasome system > 26S proteasome > 20S core particle (22); Protein homeostasis > ubiquitin-proteasome system > 26S proteasome > 19S regulatory particle (34); Protein homeostasis > ubiquitin-proteasome system > 26S proteasome > regulation (1)

Protein homeostasis > ubiquitin-proteasome system > 26S proteasome > 20S core particle (22):
LOC117855190 LOC117852356 LOC117852617 LOC117834760 LOC117837083 LOC117863525 LOC117852736 LOC117839988 LOC117860240 LOC117839102 LOC117855085 LOC117839558 LOC117854208 LOC117859815 LOC117844710 LOC117855909 LOC117857831 LOC117848629 LOC117843629 LOC117860480 LOC117848901 LOC117846007

Protein homeostasis > ubiquitin-proteasome system > 26S proteasome > 19S regulatory particle (34):
LOC117850309, LOC117851725, LOC117838104, LOC117854162, LOC117840652, LOC117864293, LOC117860494, LOC117857157, LOC117863683, LOC117848323, LOC117842074, LOC117840814, LOC117863910, LOC117841440, LOC117860263, LOC117851251, LOC117847292, LOC117851749, LOC117860855, LOC117839093, LOC117852272, LOC117862761, LOC117862255, LOC117844648, LOC117864414,
LOC117864917, LOC117835574, LOC117839984, LOC117862520, LOC117839385, LOC117848116, Sevir.6G253500, LOC117865633, LOC117852952

Protein homeostasis > ubiquitin-proteasome system > 26S proteasome > regulation (1):
- LOC117842012 (probable proteasome inhibitor)
